Archaeal ribosomal proteins in Halopiger xanaduensis SH-6

Genome GCF_000217715.1 (Euryarchaeota); 24 of 33 orthologous groups present.

- Rpl7Ae, Ribosomal protein L7Ae (RNA K-turn-binding protein) (COG1358): HALXA_RS00165 (WP_013878258.1, 120 aa)
- RPP1A, Ribosomal protein L12E/L44/L45/RPP1/RPP2 (COG2058): HALXA_RS12550 (WP_013880751.1, 116 aa)
- RPL15A, Ribosomal protein L15E (COG1632): HALXA_RS07800 (WP_013879781.1, 196 aa)
- RPL18A, Ribosomal protein L18E (COG1727): HALXA_RS00275 (WP_013878281.1, 117 aa)
- RPL19A, Ribosomal protein L19E (COG2147): HALXA_RS01580 (WP_013878550.1, 149 aa)
- RPL20A, Ribosomal protein L20A (L18A) (COG2157): HALXA_RS03020 (WP_013878829.1, 63 aa)
- RPL21A, Ribosomal protein L21E (COG2139): HALXA_RS16645 (WP_013881565.1, 102 aa)
- RPL24A, Ribosomal protein L24E (COG2075): HALXA_RS00155 (WP_013878257.1, 111 aa)
- RPL31A, Ribosomal protein L31E (COG2097): HALXA_RS03000 (WP_013878825.1, 92 aa)
- Rpl32e, Ribosomal protein L32E (COG1717): HALXA_RS01585 (WP_013878551.1, 239 aa)
- RPL43A, Ribosomal protein L37AE/L43A (COG1997): HALXA_RS14765 (WP_013881186.1, 86 aa)
- RPL37A, Ribosomal protein L37E (COG2126): HALXA_RS08765 (WP_013879981.1, 58 aa)
- RPL40A, Ribosomal protein L40E (COG1552): HALXA_RS06600 (WP_013879535.1, 49 aa)
- RPL42A, Ribosomal protein L44E (COG1631): HALXA_RS15935 (WP_013881422.1, 93 aa)
- RPS3A, Ribosomal protein S3AE (COG1890): HALXA_RS10630 (WP_013880355.1, 213 aa)
- RPS4A, Ribosomal protein S4E (COG1471): HALXA_RS01610 (WP_013878556.1, 233 aa)
- RPS6A, Ribosomal protein S6E (S10) (COG2125): HALXA_RS14015 (WP_013881037.1, 132 aa)
- RPS8A, Ribosomal protein S8E (COG2007): HALXA_RS17735 (WP_013881787.1, 124 aa)
- RPS17A, Ribosomal protein S17E (COG1383): HALXA_RS02045 (WP_013878641.1, 63 aa)
- RPS19A, Ribosomal protein S19E (S16A) (COG2238): HALXA_RS13665 (WP_049895314.1, 151 aa)
- RPS24A, Ribosomal protein S24E (COG2004): HALXA_RS06960 (WP_013879611.1, 104 aa)
- RPS27ae, Ribosomal protein S27AE (COG1998): HALXA_RS06965 (WP_013879612.1, 44 aa)
- RPS27A, Ribosomal protein S27E (COG2051): HALXA_RS15930 (WP_013881421.1, 57 aa)
- RPS28A, Ribosomal protein S28E/S33 (COG2053): HALXA_RS00160 (WP_004214009.1, 74 aa)
Not found in this genome: RPL13 (COG4352), RPL14A (COG2163), RPL30E (COG1911), RPL34A (COG2174), Rpl35A (COG2451), RPL39 (COG2167), RPS25 (COG4901), RPS26B (COG4830), RPS30 (COG4919)
